MapMan bin: Protein translocation > endoplasmic reticulum > co-translational insertion system > SRP (signal recognition particle) complex > component SRP19
Species: Utricularia gibba
Database: MapMan bin assignment (PLAZA 5.0)
Identifier: 23.3.1.1.1
Parent bin: Protein translocation > endoplasmic reticulum > co-translational insertion system > SRP (signal recognition particle) complex

Genes assigned to this bin (1):
- unitig_747.g21355
